L-citrulline biosynthesis

Organism: Zea mays CML333
Source: MaizeGDB_E2P2_CML333 E2P2 pathway table (computationally predicted pathway/genome database)

Steps:
1. L-glutamine + H2O => L-glutamate + ammonia + H+ (EC 3.5.1.38, 3.5.1.2; GLUTAMIN-RXN)
   no enzyme is linked to this step in the database
2. L-glutamate + ATP => γ-L-glutamyl 5-phosphate + ADP (EC 2.7.2.11; GLUTKIN-RXN)
   enzyme: glutamate 5-kinase, encoded by Zm00026ab034200, Zm00026ab094380, Zm00026ab138420, Zm00026ab185540, Zm00026ab292600, Zm00026ab351020, Zm00026ab370330
3. γ-L-glutamyl 5-phosphate + NADPH + H+ => L-glutamate 5-semialdehyde + phosphate + NADP+ (EC 1.2.1.41; GLUTSEMIALDEHYDROG-RXN)
   enzyme: glutamate-5-semialdehyde dehydrogenase, encoded by Zm00026ab034200, Zm00026ab094380, Zm00026ab138420, Zm00026ab185540, Zm00026ab292600, Zm00026ab351020, Zm00026ab370330
4. an electron-transfer quinone + L-proline [in] => an electron-transfer quinol + H+ [in] + (S)-1-pyrroline-5-carboxylate [in] (EC 1.5.5.2; RXN-14903; location: inner membrane (sensu Gram-negative Bacteria))
   enzyme: proline dehydrogenase, encoded by Zm00026ab022780, Zm00026ab393910, Zm00026ab395960
5. H+ + H2O + (S)-1-pyrroline-5-carboxylate <=> L-glutamate 5-semialdehyde (SPONTPRO-RXN; spontaneous)
6. L-glutamate + L-glutamate 5-semialdehyde => L-ornithine + 2-oxoglutarate (EC 2.6.1.13; ORNITHINE-GLU-AMINOTRANSFERASE-RXN)
   enzyme: ornithine aminotransferase, encoded by Zm00026ab050750
   follows step 3
7. H2O + L-arginine => urea + L-ornithine (EC 3.5.3.1; ARGINASE-RXN)
   enzyme: arginase, encoded by Zm00026ab421660
8. L-ornithine + carbamoyl phosphate <=> H+ + L-citrulline + phosphate (EC 2.1.3.3; ORNCARBAMTRANSFER-RXN)
   enzyme: ornithine carbamoyltransferase, encoded by Zm00026ab066580, Zm00026ab066610, Zm00026ab126510, Zm00026ab190220, Zm00026ab254520, Zm00026ab405510, Zm00026ab407920, Zm00026ab422110, Zm00026ab422130
   follows step 6

Genes (21): Zm00026ab034200, Zm00026ab094380, Zm00026ab138420, Zm00026ab185540, Zm00026ab292600, Zm00026ab351020, Zm00026ab370330, Zm00026ab022780, Zm00026ab393910, Zm00026ab395960, Zm00026ab050750, Zm00026ab421660, Zm00026ab066580, Zm00026ab066610, Zm00026ab126510, Zm00026ab190220, Zm00026ab254520, Zm00026ab405510, Zm00026ab407920, Zm00026ab422110, Zm00026ab422130

Identifier: CITRULBIO-PWY
Pathway class: L-citrulline Biosynthesis
Linked pathways: L-proline -> L-proline biosynthesis I; L-glutamine -> L-glutamine biosynthesis I
Evidence in the reference record: computational

Summary (from the reference record of this pathway):
General Information: L-citrulline is a non-standard amino acid that is not normally incorporated into proteins during protein synthesis. The name citrulline was coined in 1930 from Citrullus lanatus var lanatus, the Latin name of the watermelon, from which it was first isolated. Citrulline might be an import metabolite involved in the shuttling of nitrogen between the mitochondrion and chloroplast. The existence of an ornithine-citrulline shuttle has been speculated. This shuttle would allow the safe transport of the toxic metabolite ammonia in the form of amino acids. The ornithine-citrulline shuttle also provides a means for the transport of carbon dioxide from mitochondria to plastids [PMID 16143558]. L-ornithine is an important precursor in the biosynthesis of polyamines. Note on the pathway's relevance in Arabidopsis: To the best of our knowledge, the pathway presented here has not been confirmed although all the steps of which it is composed have enzymes associated to them (experimentally demonstrated or not). For this reason, we have kept this pathway in the database until further evidence proves or disprove its existence. In plants, the conversion of L-glutamate to L-glutamate-5-semialdehyde is catalyzed by a bifunctional enzyme, δ1-pyrroline-5-carboxylate synthetase, that has both γ-glutamyl kinase and γ-glutamyl phosphate reductase activities [PMID 9223347].
